CDP-diacylglycerol biosynthesis in Arenimonas donghaensis DSM 18148 = HO3-R19

Class: Phospholipid metabolism. Proteins placed by automatic annotation (unreviewed entries).

Sub-pathway: CDP-diacylglycerol from sn-glycerol 3-phosphate
Step 1 of 3: glycerol-3-phosphate 1-O-acyltransferase (EC 2.3.1.15). Genes: plsB (N788_05900, A0A087MGS5)
  sn-glycerol 3-phosphate + an acyl-CoA = a 1-acyl-sn-glycero-3-phosphate + CoA [RHEA:15325]
Step 3 of 3: phosphatidate cytidylyltransferase (EC 2.7.7.41). Genes: N788_08020 (A0A087MFM1)
  a 1,2-diacyl-sn-glycero-3-phosphate + CTP + H(+) = a CDP-1,2-diacyl-sn-glycerol + diphosphate [RHEA:16229]
